Organism: Paenibacillus methanolicus. Proteins placed by automatic annotation (unreviewed entries).

Sub-pathway: S-methyl-5-thio-alpha-D-ribose 1-phosphate from S-methyl-5'-thioadenosine (hydrolase route)
Step 2 of 2: S-methyl-5-thioribose kinase (EC 2.7.1.100). Genes: mtnK (BCM02_110158, A0A5S5BY07)
  5-(methylsulfanyl)-D-ribose + ATP = 5-(methylsulfanyl)-alpha-D-ribose 1-phosphate + ADP + H(+) [RHEA:22312]

Sub-pathway: L-methionine from S-methyl-5-thio-alpha-D-ribose 1-phosphate
Step 1 of 6: S-methyl-5-thioribose-1-phosphate isomerase (EC 5.3.1.23). Genes: mtnA (BCM02_110159, A0A5S5BW59)
  5-(methylsulfanyl)-alpha-D-ribose 1-phosphate = 5-(methylsulfanyl)-D-ribulose 1-phosphate [RHEA:19989]
Step 2 of 6: methylthioribulose 1-phosphate dehydratase (EC 4.2.1.109). Genes: mtnB (BCM02_108300, A0A5S5BZN7)
  5-(methylsulfanyl)-D-ribulose 1-phosphate = 5-methylsulfanyl-2,3-dioxopentyl phosphate + H2O [RHEA:15549]
Step 4 of 6: 2-hydroxy-3-keto-5-methylthiopentenyl-1-phosphate phosphatase (EC 3.1.3.87). Genes: mtnX (BCM02_108299, A0A5S5C023)
  2-hydroxy-5-methylsulfanyl-3-oxopent-1-enyl phosphate + H2O = 1,2-dihydroxy-5-(methylsulfanyl)pent-1-en-3-one + phosphate [RHEA:14481]
Step 5 of 6: acireductone dioxygenase (Fe(2+)-requiring) (EC 1.13.11.54); acireductone dioxygenase (Ni(2+)-requiring) (EC 1.13.11.53). Genes: mtnD (BCM02_108206, A0A5S5BZE2)
  1,2-dihydroxy-5-(methylsulfanyl)pent-1-en-3-one + O2 = 4-methylsulfanyl-2-oxobutanoate + formate + 2 H(+) [RHEA:24504]
  1,2-dihydroxy-5-(methylsulfanyl)pent-1-en-3-one + O2 = 3-(methylsulfanyl)propanoate + CO + formate + 2 H(+) [RHEA:14161]

Not placed at a step:
Other members. Genes: BCM02_108351 (A0A5S5C2P7)

Pathway: L-methionine biosynthesis via salvage pathway (amino-acid biosynthesis) in Paenibacillus methanolicus.
